Pathway: Monobactam biosynthesis - Kribbella sp. CA-293567
KEGG pathway kri00261
Organism: Kribbella sp. CA-293567 (Prokaryotes > Bacteria > Actinomycetota > Kribbella)
Genes are placed on KEGG's reference pathway by orthology. The organism may not use every step.
Only part of this genome's gene assignments is listed here.
Class: Metabolism > Biosynthesis of other secondary metabolites

Reactions:
L-4-Hydroxyphenylglycine + L-Arginine + L-Serine => Nocardicin G. 5 ATP + 3 L-4-Hydroxyphenylglycine + L-Arginine + L-Serine + H2O <=> 5 AMP + 5 Diphosphate + Nocardicin G + L-4-Hydroxyphenylglycyl-L-arginine (R10880). Catalysed by MbtH protein: OX958_14120.
Sulfate => Adenylyl sulfate. ATP + Sulfate <=> Diphosphate + Adenylyl sulfate (R00529, EC 2.7.7.4). Catalysed by sulfate adenylyltransferase subunit 1: OX958_12540; sulfate adenylyltransferase subunit 2: cysD (OX958_12545), cysD (OX958_17735).
(2S,4S)-4-Hydroxy-2,3,4,5-tetrahydrodipicolinate => 2,3,4,5-Tetrahydrodipicolinate. 2,3,4,5-Tetrahydrodipicolinate + NAD+ + H2O <=> (2S,4S)-4-Hydroxy-2,3,4,5-tetrahydrodipicolinate + NADH + H+ (R04198, EC 1.17.1.8). Catalysed by 4-hydroxy-tetrahydrodipicolinate reductase: dapB (OX958_16950), dapB (OX958_21275).
(2S,4S)-4-Hydroxy-2,3,4,5-tetrahydrodipicolinate => 2,3,4,5-Tetrahydrodipicolinate. 2,3,4,5-Tetrahydrodipicolinate + NADP+ + H2O <=> (2S,4S)-4-Hydroxy-2,3,4,5-tetrahydrodipicolinate + NADPH + H+ (R04199, EC 1.17.1.8). Catalysed by 4-hydroxy-tetrahydrodipicolinate reductase: dapB.
L-Tyrosine + 4-Hydroxyphenylglyoxylate => L-4-Hydroxyphenylglycine + 3-(4-Hydroxyphenyl)pyruvate. 4-Hydroxyphenylglyoxylate + L-Tyrosine <=> L-4-Hydroxyphenylglycine + 3-(4-Hydroxyphenyl)pyruvate (R06626, EC 2.6.1.103). Catalysed by (S)-3,5-dihydroxyphenylglycine transaminase: OX958_06530.
3-(4-Hydroxyphenyl)pyruvate => (S)-4-Hydroxymandelate. 3-(4-Hydroxyphenyl)pyruvate + Oxygen <=> (S)-4-Hydroxymandelate + CO2 (R06632, EC 1.13.11.46). Catalysed by 4-hydroxymandelate synthase: hppD (OX958_06450).

Other genes on the map:
OX958_24690: aspartate-semialdehyde dehydrogenase [K00133; EC 1.2.1.11]
